One carbon pool by folate - Terriglobus albidus
KEGG pathway talb00670
Organism: Terriglobus albidus (Prokaryotes > Bacteria > Acidobacteriota > Terriglobus)
The steps and any description are KEGG's general ones. This genome's genes are matched to them by orthology.
Class: Metabolism > Metabolism of cofactors and vitamins

C1-unit interconversion, prokaryotes (module M00140, partly present)
1. Tetrahydrofolate <=> 5,10-Methylenetetrahydrofolate. 5,10-Methylenetetrahydrofolate + Glycine + H2O <=> Tetrahydrofolate + L-Serine (R00945, EC 2.1.2.1). Catalysed by glycine hydroxymethyltransferase: FTW19_02695.
2. 5,10-Methylenetetrahydrofolate <=> 5,10-Methenyltetrahydrofolate. 5,10-Methylenetetrahydrofolate + NADP+ <=> 5,10-Methenyltetrahydrofolate + NADPH (R01220, EC 1.5.1.5). Catalysed by methylenetetrahydrofolate dehydrogenase (NADP+) / methenyltetrahydrofolate cyclohydrolase: FTW19_04990.
3. 5,10-Methenyltetrahydrofolate <=> 10-Formyltetrahydrofolate. 5,10-Methenyltetrahydrofolate + H2O <=> 10-Formyltetrahydrofolate + H+ (R01655, EC 3.5.4.9). Catalysed by methylenetetrahydrofolate dehydrogenase (NADP+) / methenyltetrahydrofolate cyclohydrolase: FTW19_04990.
4. 10-Formyltetrahydrofolate <=> Tetrahydrofolate. Reaction R00943. No gene is listed for this step.

Methionine degradation (module M00035, partly present)
1. L-Methionine => S-Adenosyl-L-methionine. Orthophosphate + Diphosphate + S-Adenosyl-L-methionine <=> ATP + L-Methionine + H2O (R00177, EC 2.5.1.6). Catalysed by S-adenosylmethionine synthetase: FTW19_24660.
2. S-Adenosyl-L-methionine => S-Adenosyl-L-homocysteine. S-Adenosyl-L-methionine + DNA cytosine <=> S-Adenosyl-L-homocysteine + 5-Methylcytosine in DNA (R04858, EC 2.1.1.37). Catalysed by DNA (cytosine-5)-methyltransferase 1: FTW19_01355.
3. S-Adenosyl-L-homocysteine => L-Homocysteine. S-Adenosyl-L-homocysteine + H2O <=> Adenosine + L-Homocysteine (R00192, EC 3.13.2.1). Catalysed by adenosylhomocysteinase: FTW19_24740.
4. L-Serine + L-Homocysteine => L-Cystathionine. Reaction R01290. No gene is listed for this step.

Further reactions
L-Cystathionine => L-Cysteine. L-Cystathionine + H2O <=> L-Cysteine + Ammonia + 2-Oxobutanoate (R01001, EC 4.4.1.1). Catalysed by cystathionine gamma-lyase: FTW19_00825, FTW19_06300.
5-Methyltetrahydrofolate <=> Tetrahydrofolate. 5-Methyltetrahydrofolate + L-Homocysteine <=> Tetrahydrofolate + L-Methionine (R00946, EC 2.1.1.13). Catalysed by 5-methyltetrahydrofolate--homocysteine methyltransferase: FTW19_23145, metH (FTW19_23150); methionine synthase / methylenetetrahydrofolate reductase (NADH): FTW19_24320.
Tetrahydrofolate <=> 5,10-Methylenetetrahydrofolate. [Protein]-S8-aminomethyldihydrolipoyllysine + Tetrahydrofolate <=> Dihydrolipoylprotein + 5,10-Methylenetetrahydrofolate + Ammonia (R04125, EC 2.1.2.10). Catalysed by glycine cleavage system T protein (aminomethyltransferase): gcvT (FTW19_03705).
5,10-Methylenetetrahydrofolate => 5-Methyltetrahydrofolate. 5-Methyltetrahydrofolate + NAD+ <=> 5,10-Methylenetetrahydrofolate + NADH + H+ (R07168, EC 1.5.1.54). Catalysed by methionine synthase / methylenetetrahydrofolate reductase (NADH): FTW19_24320.
5,10-Methenyltetrahydrofolate => Folinic acid. Folinic acid <=> 5,10-Methenyltetrahydrofolate + H2O (R02300, EC 2.1.2.10). Catalysed by glycine cleavage system T protein (aminomethyltransferase): gcvT.
Folinic acid => 5,10-Methenyltetrahydrofolate. ATP + Folinic acid + H+ <=> ADP + Orthophosphate + 5,10-Methenyltetrahydrofolate (R02301, EC 6.3.3.2). Catalysed by glutamate formiminotransferase / 5-formyltetrahydrofolate cyclo-ligase: ftcD (FTW19_15490).
5-Formiminotetrahydrofolate <=> Tetrahydrofolate. 5-Formiminotetrahydrofolate + L-Glutamate <=> Tetrahydrofolate + N-Formimino-L-glutamate (R02287, EC 2.1.2.5). Catalysed by glutamate formiminotransferase / 5-formyltetrahydrofolate cyclo-ligase: ftcD.
5,10-Methenyltetrahydrofolate => Tetrahydrofolate. 5'-Phosphoribosylglycinamide + 5,10-Methenyltetrahydrofolate + H2O <=> 5'-Phosphoribosyl-N-formylglycinamide + Tetrahydrofolate (R04326, EC 2.1.2.2). Catalysed by phosphoribosylglycinamide formyltransferase 1: FTW19_04925.
Folinic acid => Tetrahydrofolate. Folinic acid + L-Glutamate <=> Tetrahydrofolate + N-Formyl-L-glutamate (R03189, EC 2.1.2.5). Catalysed by glutamate formiminotransferase / 5-formyltetrahydrofolate cyclo-ligase: ftcD.
10-Formyltetrahydrofolate => Tetrahydrofolate. 10-Formyltetrahydrofolate + H2O <=> Formate + Tetrahydrofolate (R00944, EC 3.5.1.10). Catalysed by formyltetrahydrofolate deformylase: purU (FTW19_00985).
10-Formyltetrahydrofolate <=> Tetrahydrofolate. 10-Formyltetrahydrofolate + 5'-Phosphoribosylglycinamide <=> Tetrahydrofolate + 5'-Phosphoribosyl-N-formylglycinamide (R04325, EC 2.1.2.2). Catalysed by phosphoribosylglycinamide formyltransferase 1: FTW19_04925.
10-Formyltetrahydrofolate <=> Tetrahydrofolate. 10-Formyltetrahydrofolate + 1-(5'-Phosphoribosyl)-5-amino-4-imidazolecarboxamide <=> Tetrahydrofolate + 1-(5'-Phosphoribosyl)-5-formamido-4-imidazolecarboxamide (R04560, EC 2.1.2.3). Catalysed by phosphoribosylaminoimidazolecarboxamide formyltransferase / IMP cyclohydrolase: purH (FTW19_08365).

Other genes on the map
FTW19_03695: aminomethyl-transferring glycine dehydrogenase subunit GcvPA [K00282; EC 1.4.4.2]
FTW19_03690: glycine dehydrogenase subunit 2 [K00283; EC 1.4.4.2]
lpdA (FTW19_03295): dihydrolipoyl dehydrogenase [K00382; EC 1.8.1.4]
gcvH (FTW19_03700): glycine cleavage system protein GcvH [K02437]

Modules complete in this genome
Glycine cleavage system (M00621)
